EMBL GEMs Sediminibacterium ginsengisoli DSM 22335: Starch and sucrose metabolism
Organism: Sediminibacterium ginsengisoli DSM 22335
3 reactions and 4 genes.
The model file names no subsystems; reactions are grouped by the subsystem or pathway that their identifiers have in BiGG, VMH, KEGG or MetaCyc, so a group may be only a fragment of its pathway.

- H2O + Cellobiose => 2 D-Glucose in the cytosol. Beta-glucosidase (EC 3.2.1.74), encoded by WP_078830112.1.
- H2O + Maltose => 2 D-Glucose in the cytosol. Alpha glucosidase (EC 3.2.1.20), encoded by WP_078832160.1 or WP_078832512.1.
- H2O + Trehalose => 2 D-Glucose in the extracellular space. Alpha,alpha-trehalase (EC 3.2.1.28), encoded by WP_078830211.1.